Organism: Maylandia zebra. Proteins placed by automatic annotation (unreviewed entries).

Sub-pathway: myo-inositol from D-glucose 6-phosphate
Step 1 of 2: inositol-3-phosphate synthase (EC 5.5.1.4). Genes: ENSMZEG00005000512.1 (A0A3P9AT53)
  D-glucose 6-phosphate = 1D-myo-inositol 3-phosphate [RHEA:10716]
Step 2 of 2: inositol-phosphate phosphatase (EC 3.1.3.25). Genes: ENSMZEG00005018683.1 (A0A3P9CRR4), ENSMZEG00005019878.1 (A0A3P9CX41)
  a myo-inositol phosphate + H2O = myo-inositol + phosphate [RHEA:24056]
Step 2 of 2: inositol-phosphate phosphatase (EC 3.1.3.25); D-galactose 1-phosphate phosphatase (EC 3.1.3.94). Genes: ENSMZEG00005019864.1 (A0A3P9CXC6)
  a myo-inositol phosphate + H2O = myo-inositol + phosphate [RHEA:24056]
  alpha-D-glucose 1-phosphate + H2O = D-glucose + phosphate [RHEA:19933]
  adenosine 2'-phosphate + H2O = adenosine + phosphate [RHEA:37343]
  1D-myo-inositol 2-phosphate + H2O = myo-inositol + phosphate [RHEA:44152]
  1D-myo-inositol 1-phosphate + H2O = myo-inositol + phosphate [RHEA:27670]
  1D-myo-inositol 4-phosphate + H2O = myo-inositol + phosphate [RHEA:30735]
  1D-myo-inositol 6-phosphate + H2O = myo-inositol + phosphate [RHEA:44160]
  1D-myo-inositol 3-phosphate + H2O = myo-inositol + phosphate [RHEA:30739]
  alpha-D-galactose 1-phosphate + H2O = D-galactose + phosphate [RHEA:29315]
  1D-myo-inositol 5-phosphate + H2O = myo-inositol + phosphate [RHEA:44156]
  glycerol 2-phosphate + H2O = glycerol + phosphate [RHEA:13105]
  beta-D-fructose 1-phosphate + H2O = D-fructose + phosphate [RHEA:35603]
  D-glucose 6-phosphate + H2O = D-glucose + phosphate [RHEA:16689]
  scyllo-inositol 1-phosphate + H2O = scyllo-inositol + phosphate [RHEA:82131]
Step 2 of 2: inositol-phosphate phosphatase (EC 3.1.3.25); D-galactose 1-phosphate phosphatase (EC 3.1.3.94). Genes: ENSMZEG00005018674.1 (A0A3P9CRQ6)
  a myo-inositol phosphate + H2O = myo-inositol + phosphate [RHEA:24056]
  1D-myo-inositol 4-phosphate + H2O = myo-inositol + phosphate [RHEA:30735]
  glycerol 2-phosphate + H2O = glycerol + phosphate [RHEA:13105]
  1D-myo-inositol 6-phosphate + H2O = myo-inositol + phosphate [RHEA:44160]
  1D-myo-inositol 2-phosphate + H2O = myo-inositol + phosphate [RHEA:44152]
  alpha-D-glucose 1-phosphate + H2O = D-glucose + phosphate [RHEA:19933]
  1D-myo-inositol 1-phosphate + H2O = myo-inositol + phosphate [RHEA:27670]
  1D-myo-inositol 3-phosphate + H2O = myo-inositol + phosphate [RHEA:30739]
  adenosine 2'-phosphate + H2O = adenosine + phosphate [RHEA:37343]
  alpha-D-galactose 1-phosphate + H2O = D-galactose + phosphate [RHEA:29315]
  1D-myo-inositol 5-phosphate + H2O = myo-inositol + phosphate [RHEA:44156]
  D-glucose 6-phosphate + H2O = D-glucose + phosphate [RHEA:16689]
  beta-D-fructose 1-phosphate + H2O = D-fructose + phosphate [RHEA:35603]
  scyllo-inositol 1-phosphate + H2O = scyllo-inositol + phosphate [RHEA:82131]

Pathway: myo-inositol biosynthesis (polyol metabolism) in Maylandia zebra.
